A KEGG organism pathway
Organism: Candidatus Vallotiella adelgis (Prokaryotes > Bacteria > Betaproteobacteria > Vallotiella)
The steps and any description are KEGG's general ones. This genome's genes are matched to them by orthology.

Reactions:
  L-Asparagine => L-Aspartate. L-Asparagine + H2O <=> L-Aspartate + Ammonia (R00485, EC 3.5.1.1). Catalysed by L-asparaginase: ansA (GJV44_00161).
  Glycine <=> L-Serine. 5,10-Methylenetetrahydrofolate + Glycine + H2O <=> Tetrahydrofolate + L-Serine (R00945, EC 2.1.2.1). Catalysed by glycine hydroxymethyltransferase: glyA1 (GJV44_00608).

The pathway described above: Cyanoamino acid metabolism - Candidatus Vallotiella adelgis
KEGG pathway vcv00460
Class: Metabolism > Metabolism of other amino acids
